Organism: Alkalibacterium gilvum. Proteins placed by automatic annotation (unreviewed entries).

Sub-pathway: 5-phospho-alpha-D-ribose 1-diphosphate from D-ribose 5-phosphate (route I)
Step 1 of 1: ribose-phosphate diphosphokinase (EC 2.7.6.1). Genes: prs (SAMN04488113_10429, A0A1H6RQF4), prs (SAMN04488113_10820, A0A1H6SPG5)
  D-ribose 5-phosphate + ATP = 5-phospho-alpha-D-ribose 1-diphosphate + AMP + H(+) [RHEA:15609]

Not placed at a step:
Member: phosphopentomutase (EC 5.4.2.7). Genes: deoB (SAMN04488113_10144, A0A1H6R4B3)
  alpha-D-ribose 1-phosphate = D-ribose 5-phosphate [RHEA:18793]
  2-deoxy-alpha-D-ribose 1-phosphate = 2-deoxy-D-ribose 5-phosphate [RHEA:27658]

Pathway: 5-phospho-alpha-D-ribose 1-diphosphate biosynthesis (metabolic intermediate biosynthesis) in Alkalibacterium gilvum.
